Organism: Micromonas commoda
Source: MapMan bin assignment (PLAZA 5.0)

Origin recognition complex (5):
MCO02G007, MCO08G197, MCO08G313, MCO11G226, MCO16G222

MCM replicative helicase complex (8):
MCO01G199 MCO01G344 MCO01G695 MCO02G357 MCO03G595 MCO09G187 MCO12G153 MCO13G108

Helicase loading factor (1):
MCO07G225

Topoisomerase (1):
MCO01G719

Topoisomerase (1):
MCO05G739

MapMan bin: Cell cycle organisation > DNA replication > preinitiation
Identifier: 13.2.1
Parent bin: Cell cycle organisation > DNA replication
Child terms with annotated genes: Cell cycle organisation > DNA replication > preinitiation > origin recognition complex (5); Cell cycle organisation > DNA replication > preinitiation > MCM replicative DNA helicase complex (8); Cell cycle organisation > DNA replication > preinitiation > helicase loading factor (CDC6) (1); Cell cycle organisation > DNA replication > preinitiation > DNA topoisomerase (TOP1) (1); Cell cycle organisation > DNA replication > preinitiation > DNA topoisomerase (TOP2) (1)
